Antigen processing and presentation - Herpailurus yagouaroundi (jaguarundi)
KEGG pathway pyu04612
Organism: Herpailurus yagouaroundi (jaguarundi) (Eukaryotes > Animals > Mammals > Carnivora)
Projected from a reference pathway through KEGG orthologs, so not all of it need apply to this organism.
Class: Organismal Systems > Immune system

Interactions and regulation (reference wiring, genes placed by orthology)
IFNG activates PSME1 group (PSME1, PSME2, PSME3, 121025518 [PSME2], 121020844 [PSME3]).
TNF activates PSME1 group.
TAPBP binds 121016637 [MHC1] group (121016637 [MHC1], 121022363 [MHC1], 121023084 [MHC1], 121023085 [MHC1], 121023100 [MHC1], 121023114 [MHC1], 121023115 [MHC1], 121024246 [MHC1], 121024278 [MHC1]) and TAP1/TAP2.
121016637 [MHC1] group changes state to 121016637 [MHC1] group.
121016637 [MHC1] group activates 121031448 [TRAV]/121028976 [TRBV] and KLRD1 group (KLRD1, 121038418 [KLRC1], 121038419 [KLRC1], 121038947 [KLRC1], 121038948 [KLRC1], 121023526 [KIR3DL]).
CD8A/CD8B binds 121016637 [MHC1] group.
LGMN activates CD74.
CD74 changes state to CD74.
CTSB group (CTSB, CTSV, CTSS, 121014135 [CTSL], 121014190 [CTSL], 121014191 [CTSL], 121024295 [CTSL], 121026251 [CTSL], 121026350 [CTSL], 121026362 [CTSL]) activates CD74.
121021858 [MHC2] group (121021858 [MHC2], 121023070 [MHC2], 121026708 [MHC2], 121026710 [MHC2], 121026711 [MHC2], 121029254 [MHC2], 121029256 [MHC2], 121029263 [MHC2], 121029264 [MHC2], 121029266 [MHC2], 121029268 [MHC2], 121029269 [MHC2]) activates CD74.
CD4 binds 121021858 [MHC2] group.
121021858 [MHC2] group activates 121031448 [TRAV]/121028976 [TRBV].
CIITA activates RFX5/RFXANK/RFXAP, CREB1 and NFYA/NFYB/NFYC.
121021858 [MHC2] group changes state to 121021858 [MHC2] group.

Genes
CANX (121010523): calnexin [K08054]
HSPA4 (121010696): heat shock 70 kDa protein 4 isoform X1 [K09489]
IFI30 (121011003): gamma-interferon-inducible lysosomal thiol reductase [K08059]
RFXANK (121011048): DNA-binding protein RFXANK isoform X1 [K08062]
121011871: LOW QUALITY PROTEIN: heat shock cognate 71 kDa protein-like [K03283]
RFXAP (121012650): regulatory factor X-associated protein [K08063]
CALR (121014055): calreticulin isoform X1 [K08057]
121014135: cathepsin L [K01365; EC 3.4.22.15]
CTSV (121014161): cathepsin L2 [K01365; EC 3.4.22.15]
121014190: cathepsin L [K01365; EC 3.4.22.15]
121014191: cathepsin L [K01365; EC 3.4.22.15]
121016637: H-2 class I histocompatibility antigen, Q10 alpha chain-like isoform X1 [K06751]
CIITA (121019522): LOW QUALITY PROTEIN: MHC class II transactivator [K08060; EC 2.7.11.1]
121020844: proteasome activator complex subunit 3-like [K06698]
CTSS (121021050): cathepsin S isoform X1 [K01368; EC 3.4.22.27]
RFX5 (121021091): DNA-binding protein RFX5 isoform X1 [K08061]
121021858: HLA class II histocompatibility antigen, DR alpha chain [K06752]
CD4 (121021965): T-cell surface glycoprotein CD4 [K06454]
TAPBPL (121022088): tapasin-related protein isoform X1 [K28445]
TNF (121022312): tumor necrosis factor [K03156]
HSPA1L (121022360): heat shock 70 kDa protein 1-like [K03283]
121022363: LOW QUALITY PROTEIN: patr class I histocompatibility antigen, A-2 alpha chain-like [K06751]
121023070: HLA class II histocompatibility antigen, DR alpha chain-like [K06752]
121023084: DLA class I histocompatibility antigen, A9/A9 alpha chain-like isoform X1 [K06751]
121023085: class I histocompatibility antigen, Gogo-C*0203 alpha chain-like isoform X1 [K06751]
121023100: LOW QUALITY PROTEIN: BOLA class I histocompatibility antigen, alpha chain BL3-7-like [K06751]
121023114: class I histocompatibility antigen, Gogo-B*0101 alpha chain-like isoform X1 [K06751]
121023115: LOW QUALITY PROTEIN: DLA class I histocompatibility antigen, A9/A9 alpha chain-like [K06751]
121023526: killer cell immunoglobulin-like receptor 3DL [K07980]
121024246: class I histocompatibility antigen, Gogo-B*0201 alpha chain-like isoform X1 [K06751]
121024278: class I histocompatibility antigen, Gogo-B*0201 alpha chain-like [K06751]
121024295: cathepsin L [K01365; EC 3.4.22.15]
121025238: heat shock cognate 71 kDa protein-like [K03283]
121025518: proteasome activator subunit 2 (PA28 beta) [K06697]
121026251: cathepsin L [K01365; EC 3.4.22.15]
121026350: cathepsin L [K01365; EC 3.4.22.15]
121026362: cathepsin L [K01365; EC 3.4.22.15]
121026457: heat shock 70 kDa protein 1 [K03283]
121026473: heat shock 70 kDa protein 1 [K03283]
121026708: DLA class II histocompatibility antigen, DR-1 beta chain-like [K06752]
121026710: HLA class II histocompatibility antigen, DR beta 5 chain-like [K06752]
121026711: DLA class II histocompatibility antigen, DR-1 beta chain-like [K06752]
NFYC (121026934): nuclear transcription factor Y subunit gamma isoform X1 [K08066]
CTSB (121027009): cathepsin B isoform X1 [K01363; EC 3.4.22.1]
121028976: T-cell receptor beta chain V region [K10785]
121029254: DLA class II histocompatibility antigen, DR-1 beta chain-like [K06752]
121029256: HLA class II histocompatibility antigen, DO beta chain-like isoform X1 [K06752]
TAP2 (121029257): antigen peptide transporter 2 [K05654; EC 7.4.2.14]
TAP1 (121029258): antigen peptide transporter 1 [K05653; EC 7.4.2.14]
121029263: HLA class II histocompatibility antigen, DM beta chain isoform X1 [K06752]
121029264: HLA class II histocompatibility antigen, DM alpha chain [K06752]
121029266: HLA class II histocompatibility antigen, DO alpha chain [K06752]
121029268: HLA class II histocompatibility antigen, DP beta 1 chain [K06752]
121029269: LOW QUALITY PROTEIN: HLA class II histocompatibility antigen, DP alpha 1 chain [K06752]
TAPBP (121029279): TAP binding protein (tapasin) [K08058]
NFYA (121029419): nuclear transcription factor Y subunit alpha isoform X1 [K08064]
HSP90AB1 (121029518): heat shock protein HSP 90-beta [K04079]
121030939: LOW QUALITY PROTEIN: heat shock cognate 71 kDa protein-like [K03283]
CREB1 (121030974): cyclic AMP-responsive element-binding protein 1 isoform X1 [K05870]
121031448: T cell receptor alpha chain V region [K10784]
PSME1 (121031554): proteasome activator complex subunit 1 [K06696]
PSME2 (121031556): proteasome activator complex subunit 2 [K06697]
HSPA2 (121031894): heat shock-related 70 kDa protein 2 [K26598]
LGMN (121032215): legumain [K01369; EC 3.4.22.34]
HSP90AA1 (121032306): heat shock protein HSP 90-alpha [K04079]
HSPA5 (121034988): endoplasmic reticulum chaperone BiP [K09490; EC 5.6.1.10]
HSPA8 (121035557): heat shock cognate 71 kDa protein [K03283]
121036101: LOW QUALITY PROTEIN: heat shock cognate 71 kDa protein-like [K03283]
121038418: killer cell lectin-like receptor subfamily C1 [K06541]
121038419: killer cell lectin-like receptor subfamily C1 [K06541]
121038947: killer cell lectin-like receptor subfamily C1 [K06541]
121038948: killer cell lectin-like receptor subfamily C1 [K06541]
KLRD1 (121038950): natural killer cells antigen CD94 isoform X1 [K06516]
NFYB (121040510): nuclear transcription factor Y subunit beta isoform X1 [K08065]
IFNG (121041076): interferon gamma [K04687]
PDIA3 (121041608): protein disulfide-isomerase A3 [K08056; EC 5.3.4.1]
B2M (121041626): beta-2-microglobulin [K08055]
CD8B (121044488): T-cell surface glycoprotein CD8 beta chain [K06459]
CD8A (121044489): T-cell surface glycoprotein CD8 alpha chain isoform X1 [K06458]
PSME3 (121045050): proteasome activator complex subunit 3 isoform X1 [K06698]
CD74 (121045086): HLA class II histocompatibility antigen gamma chain isoform X1 [K06505]

Related pathways
Proteasome; Natural killer cell mediated cytotoxicity; T cell receptor signaling pathway
